CDP-diacylglycerol biosynthesis in Dyadobacter flavalbus

Class: Phospholipid metabolism. Proteins placed by automatic annotation (unreviewed entries).

Sub-pathway: CDP-diacylglycerol from sn-glycerol 3-phosphate
Step 3 of 3: phosphatidate cytidylyltransferase (EC 2.7.7.41). Genes: FEM33_00955 (A0A5M8R221)
  a 1,2-diacyl-sn-glycero-3-phosphate + CTP + H(+) = a CDP-1,2-diacyl-sn-glycerol + diphosphate [RHEA:16229]
